# Alanine, aspartate and glutamate metabolism - Watersipora subatra (red ripple bryozoan)
KEGG pathway wsb00250
Organism: Watersipora subatra (red ripple bryozoan) (Eukaryotes > Animals > other Protostomes > Bryozoa)
The steps and any description are KEGG's general ones. This genome's genes are matched to them by orthology.
Only part of this genome's gene assignments is listed here.
Class: Metabolism > Amino acid metabolism

Reactions:
- L-Aspartate => N-(L-Arginino)succinate. ATP + L-Citrulline + L-Aspartate <=> AMP + Diphosphate + N-(L-Arginino)succinate (R01954, EC 6.3.4.5). Catalysed by argininosuccinate synthase: 137386861.
